Autophagy - other in Brettanomyces bruxellensis
Subsystem of ecModel_batch_curated (Yeast-Species-GEMs, ec_Dekkera_bruxellensis_GEM), a genome-scale metabolic model of Brettanomyces bruxellensis. It holds 8 reactions and 2 genes.

1. phosphatidylinositol 3-kinase (1-16:0, 2-16:1), vacuolar membrane (r_2852), EC 2.7.1.137, 2.7.11.1
   1-phosphatidyl-1D-myo-inositol (1-16:0, 2-16:1) + ATP => H+ + ADP + 1-phosphatidyl-1D-myo-inositol 3-phosphate (1-16:0, 2-16:1)  (vacuolar membrane)
   Genes: A0A3F2Y0Y2_DEKBR and Dekkera_bruxellensis@Seq_1163

2. phosphatidylinositol 3-kinase (1-16:1, 2-16:1), vacuolar membrane (r_2853), EC 2.7.1.137, 2.7.11.1
   ATP + 1-phosphatidyl-1D-myo-inositol (1-16:1, 2-16:1) => H+ + ADP + 1-phosphatidyl-1D-myo-inositol 3-phosphate (1-16:1, 2-16:1)  (vacuolar membrane)
   Genes: A0A3F2Y0Y2_DEKBR and Dekkera_bruxellensis@Seq_1163

3. phosphatidylinositol 3-kinase (1-18:0, 2-16:1), vacuolar membrane (r_2854), EC 2.7.1.137, 2.7.11.1
   ATP + 1-phosphatidyl-1D-myo-inositol (1-18:0, 2-16:1) => H+ + ADP + 1-phosphatidyl-1D-myo-inositol 3-phosphate (1-18:0, 2-16:1)  (vacuolar membrane)
   Genes: A0A3F2Y0Y2_DEKBR and Dekkera_bruxellensis@Seq_1163

4. phosphatidylinositol 3-kinase (1-18:1, 2-16:1), vacuolar membrane (r_2855), EC 2.7.1.137, 2.7.11.1
   ATP + 1-phosphatidyl-1D-myo-inositol (1-18:1, 2-16:1) => H+ + ADP + 1-phosphatidyl-1D-myo-inositol 3-phosphate (1-18:1, 2-16:1)  (vacuolar membrane)
   Genes: A0A3F2Y0Y2_DEKBR and Dekkera_bruxellensis@Seq_1163

5. phosphatidylinositol 3-kinase (1-16:0, 2-18:1), vacuolar membrane (r_2856), EC 2.7.1.137, 2.7.11.1
   ATP + 1-phosphatidyl-1D-myo-inositol (1-16:0, 2-18:1) => H+ + ADP + 1-phosphatidyl-1D-myo-inositol 3-phosphate (1-16:0, 2-18:1)  (vacuolar membrane)
   Genes: A0A3F2Y0Y2_DEKBR and Dekkera_bruxellensis@Seq_1163

6. phosphatidylinositol 3-kinase (1-16:1, 2-18:1), vacuolar membrane (r_2857), EC 2.7.1.137, 2.7.11.1
   ATP + 1-phosphatidyl-1D-myo-inositol (1-16:1, 2-18:1) => H+ + ADP + 1-phosphatidyl-1D-myo-inositol 3-phosphate (1-16:1, 2-18:1)  (vacuolar membrane)
   Genes: A0A3F2Y0Y2_DEKBR and Dekkera_bruxellensis@Seq_1163

7. phosphatidylinositol 3-kinase (1-18:0, 2-18:1), vacuolar membrane (r_2858), EC 2.7.1.137, 2.7.11.1
   ATP + 1-phosphatidyl-1D-myo-inositol (1-18:0, 2-18:1) => H+ + ADP + 1-phosphatidyl-1D-myo-inositol 3-phosphate (1-18:0, 2-18:1)  (vacuolar membrane)
   Genes: A0A3F2Y0Y2_DEKBR and Dekkera_bruxellensis@Seq_1163

8. phosphatidylinositol 3-kinase (1-18:1, 2-18:1), vacuolar membrane (r_2859), EC 2.7.1.137, 2.7.11.1
   ATP + 1-phosphatidyl-1D-myo-inositol (1-18:1, 2-18:1) => H+ + ADP + 1-phosphatidyl-1D-myo-inositol 3-phosphate (1-18:1, 2-18:1)  (vacuolar membrane)
   Genes: A0A3F2Y0Y2_DEKBR and Dekkera_bruxellensis@Seq_1163